Mucin type O-glycan biosynthesis - Anser brachyrhynchus (Pink-footed goose)
KEGG pathway abrc00512
Organism: Anser brachyrhynchus (Pink-footed goose)
The steps and any description are KEGG's general ones. This genome's genes are matched to them by orthology.
Only part of this genome's gene assignments is listed here.
Class: Metabolism > Glycan biosynthesis and metabolism

O-glycan biosynthesis, mucin type core (module M00056, partly present)
1) [Protein]-L-serine + UDP-N-acetyl-D-galactosamine => Tn antigen. Reaction R05907.
2) Tn antigen => Thomsen-Friedenreich antigen. UDP-D-galactose + Tn antigen <=> UDP + Thomsen-Friedenreich antigen (R05908, EC 2.4.1.122). Catalysed by glycoprotein-N-acetylgalactosamine 3-beta-galactosyltransferase: C1GALT1 (308189690).
3) Thomsen-Friedenreich antigen => (Gal)1 (GalNAc)1 (GlcNAc)1 (Ser/Thr)1. UDP-N-acetyl-D-glucosamine + Thomsen-Friedenreich antigen <=> UDP + G00025 (R05912, EC 2.4.1.102). Catalysed by N-acetylglucosaminyltransferase 3, mucin type: GCNT3 (308201165); beta-1,6-N-acetylglucosaminyltransferase 4: GCNT4 (308185478).
4) From the product of step 1: Tn antigen => (GalNAc)1 (GlcNAc)1 (Ser/Thr)1. Reaction R05909.
5) (GalNAc)1 (GlcNAc)1 (Ser/Thr)1 => (GalNAc)1 (GlcNAc)2 (Ser/Thr)1. UDP-N-acetyl-D-glucosamine + G00028 <=> UDP + G00029 (R05915, EC 2.4.1.148). Catalysed by N-acetylglucosaminyltransferase 3, mucin type: GCNT3.
6) From the product of step 1: Tn antigen => (GalNAc)1 (GlcNAc)1 (Ser/Thr)1. Reaction R05910.

Further reactions
* Sialyl T antigen => (Gal)1 (GalNAc)1 (Neu5Ac)2 (Ser/Thr)1. CMP-N-acetylneuraminate + Sialyl T antigen <=> CMP + G00027 (R05914, EC 2.4.3.7). Catalysed by N-acetylgalactosaminide alpha-2,6-sialyltransferase (sialyltransferase 7D): ST6GALNAC4 (308180569).
* (GalNAc)1 (GlcNAc)1 (Ser/Thr)1 => (Gal)1 (GalNAc)1 (GlcNAc)1 (Ser/Thr)1. UDP-D-galactose + G00031 <=> UDP + G00032 (R07628, EC 2.4.1.-). Catalysed by beta-1,4-galactosyltransferase 5: B4GALT5 (308178676).
